EMBL GEMs Actinoalloteichus hoggarensis DSM 45943: Folate Metabolism
Organism: Actinoalloteichus hoggarensis DSM 45943
15 reactions and 16 genes.
The model file names no subsystems; reactions are grouped by the subsystem or pathway that their identifiers have in BiGG, VMH, KEGG or MetaCyc, so a group may be only a fragment of its pathway.

reaction | equation | compartment | EC | gene rule | PMID
Alkaline phosphatase  Dihydroneopterin | 2-Amino-4-hydroxy-6-(erythro-1,2,3-trihydroxypropyl)dihydropteridine triphosphate + 3 H2O -> Dihydroneopterin + 2 H+ + 3 Phosphate | cytosol | 3.1.3.1 | WP_093941691.1 or WP_093941692.1 | -
Glycolaldehyde dehydrogenase | Glycolaldehyde + H2O + NAD+ -> Glycolate + 2 H+ + NADH | cytosol | 1.2.1.21 | WP_093940303.1 or WP_093942956.1 or WP_093943563.1 | -
2-amino-4-hydroxy-6-hydroxymethyldihydropteridine diphosphokinase | ATP + 2 Amino 4 hydroxy 6 hydroxymethyl 7 8 dihydropteridine -> AMP + H+ + 2 Amino 4 hydroxy 6 hydroxymethyl 7 8 dihydropteridine diphosphate | cytosol | - | WP_093939769.1 | -
Dihydropteroate synthase | 4-Aminobenzoate + 2 Amino 4 hydroxy 6 hydroxymethyl 7 8 dihydropteridine diphosphate -> Dihydropteroate + Diphosphate | cytosol | 2.5.1.15 | WP_093944055.1 or WP_093944148.1 | -
Aminomethyltransferase | 5-Formyltetrahydrofolate + H+ -> H2O + 5,10-Methenyltetrahydrofolate | cytosol | 2.1.2.10 | WP_093940008.1 or WP_093940382.1 or WP_093943219.1 | -
Methenyltetrahydrofolate cyclohydrolase | H2O + 5,10-Methenyltetrahydrofolate <-> 10-Formyltetrahydrofolate + H+ | cytosol | 3.5.4.9 | WP_093943600.1 | -
Formyltetrahydrofolate deformylase | 10-Formyltetrahydrofolate + H2O -> Formate + H+ + 5,6,7,8-Tetrahydrofolate | cytosol | 3.5.1.10 | WP_093944074.1 | -
Glycine Cleavage System | Glycine + NAD+ + 5,6,7,8-Tetrahydrofolate -> CO2 + 5,10-Methylenetetrahydrofolate + NADH + Ammonium | cytosol | 2.1.2.10 | WP_093941235.1 | -
Methylenetetrahydrofolate dehydrogenase (NADP) | 5,10-Methylenetetrahydrofolate + NADP+ <-> 5,10-Methenyltetrahydrofolate + NADPH | cytosol | 1.5.1.5 | WP_093943600.1 | -
Tetrahydrofolate aminomethyltransferase | H2O + 5,10-Methenyltetrahydrofolate -> 5-Formyltetrahydrofolate + H+ | cytosol | 2.1.2.10 | - | -
5 formethyltetrahydrofolate cyclo ligase | 5-Formyltetrahydrofolate + ATP -> ADP + 5,10-Methenyltetrahydrofolate + Phosphate | cytosol | 6.3.3.2 | WP_093940008.1 | -
Methylenetetrahydrofolate dehydrogenase  NAD | 5,10-Methylenetetrahydrofolate + NAD+ -> 5,10-Methenyltetrahydrofolate + NADH | cytosol | 1.5.1.15 | WP_093941077.1 or WP_093943600.1 | -
5,10-methylenetetrahydrofolate reductase (NADH) | 2 H+ + 5,10-Methylenetetrahydrofolate + NADH -> 5-Methyltetrahydrofolate + NAD+ | cytosol | 1.5.1.20 | WP_093943166.1 | -
5,10-methylenetetrahydrofolate reductase (NADH) | H+ + 5,10-Methylenetetrahydrofolate + NADH -> 5-Methyltetrahydrofolate + NAD+ | cytosol | 1.5.1.20 | WP_093943166.1 | -
5 10 methylenetetrahydrofolatereductase  NADPH | 2 H+ + 5,10-Methylenetetrahydrofolate + NADPH -> 5-Methyltetrahydrofolate + NADP+ | cytosol | 1.5.1.20 | WP_093943166.1 | -

Genes: WP_093941691.1, WP_093941692.1, WP_093944055.1, WP_093944148.1, WP_093940008.1, WP_093940382.1, WP_093943219.1, WP_093944074.1, WP_093940303.1, WP_093942956.1, WP_093943563.1, WP_093941235.1, WP_093939769.1, WP_093943600.1, WP_093941077.1, WP_093943166.1